Riboflavin biosynthesis in Anaerovirgula multivorans

Class: Cofactor biosynthesis. Proteins placed by automatic annotation (unreviewed entries).

Sub-pathway: 2-hydroxy-3-oxobutyl phosphate from D-ribulose 5-phosphate
Step 1 of 1: 3,4-dihydroxy-2-butanone-4-phosphate synthase (EC 4.1.99.12); GTP cyclohydrolase II (EC 3.5.4.25). Genes: ribBA (SAMN05446037_1009177, A0A239EDH1)
  D-ribulose 5-phosphate = (2S)-2-hydroxy-3-oxobutyl phosphate + formate + H(+) [RHEA:18457]
  GTP + 4 H2O = 2,5-diamino-6-hydroxy-4-(5-phosphoribosylamino)-pyrimidine + formate + 2 phosphate + 3 H(+) [RHEA:23704]

Sub-pathway: 5-amino-6-(D-ribitylamino)uracil from GTP
Step 2 of 4: diaminohydroxyphosphoribosylaminopyrimidine deaminase (EC 3.5.4.26); 5-amino-6-(5-phosphoribosylamino)uracil reductase (EC 1.1.1.193). Genes: SAMN05446037_1009175 (A0A239ECS5)
  2,5-diamino-6-hydroxy-4-(5-phosphoribosylamino)-pyrimidine + H2O + H(+) = 5-amino-6-(5-phospho-D-ribosylamino)uracil + NH4(+) [RHEA:21868]
  5-amino-6-(5-phospho-D-ribitylamino)uracil + NADP(+) = 5-amino-6-(5-phospho-D-ribosylamino)uracil + NADPH + H(+) [RHEA:17845]

Sub-pathway: riboflavin from 2-hydroxy-3-oxobutyl phosphate and 5-amino-6-(D-ribitylamino)uracil
Step 1 of 2: 6,7-dimethyl-8-ribityllumazine synthase (EC 2.5.1.78). Genes: ribH (SAMN05446037_1009178, A0A239EEJ2)
  (2S)-2-hydroxy-3-oxobutyl phosphate + 5-amino-6-(D-ribitylamino)uracil = 6,7-dimethyl-8-(1-D-ribityl)lumazine + phosphate + 2 H2O + H(+) [RHEA:26152]
